Protoporphyrin-IX biosynthesis in Hyphopichia burtonii NRRL Y-1933

Class: Porphyrin-containing compound metabolism. Proteins placed by automatic annotation (unreviewed entries).

Sub-pathway: 5-aminolevulinate from glycine
Step 1 of 1: 5-aminolevulinate synthase (EC 2.3.1.37). Genes: HYPBUDRAFT_152770 (A0A1E4RLK6)
  succinyl-CoA + glycine + H(+) = 5-aminolevulinate + CO2 + CoA [RHEA:12921]

Sub-pathway: coproporphyrinogen-III from 5-aminolevulinate
Step 1 of 4: porphobilinogen synthase (EC 4.2.1.24). Genes: HYPBUDRAFT_151870 (A0A1E4RMQ3)
  2 5-aminolevulinate = porphobilinogen + 2 H2O + H(+) [RHEA:24064]
Step 4 of 4: uroporphyrinogen decarboxylase (EC 4.1.1.37). Genes: HYPBUDRAFT_151289 (A0A1E4RRA0)
  uroporphyrinogen III + 4 H(+) = coproporphyrinogen III + 4 CO2 [RHEA:19865]
  uroporphyrinogen I + 4 H(+) = coproporphyrinogen I + 4 CO2 [RHEA:31239]

Sub-pathway: protoporphyrin-IX from protoporphyrinogen-IX
Step 1 of 1: protoporphyrinogen oxidase (EC 1.3.3.4). Genes: HYPBUDRAFT_194613 (A0A1E4RPE5)
  protoporphyrinogen IX + 3 O2 = protoporphyrin IX + 3 H2O2 [RHEA:25576]

Not placed at a step:
Other members. Genes: HYPBUDRAFT_7712 (A0A1E4RE52), HYPBUDRAFT_109834 (A0A1E4RJG1), HYPBUDRAFT_151324 (A0A1E4RQU0)
